KDO(2)-lipid A biosynthesis in Sphingomonas changnyeongensis

Class: Glycolipid biosynthesis. Proteins placed by automatic annotation (unreviewed entries).

Other members. Genes: acpP (GVO57_00415, A0A7Z2NTJ3)
